Organism: Rhagologus leucostigma. Proteins placed by automatic annotation (unreviewed entries).

Member: hyaluronan synthase (EC 2.4.1.212). Genes: Has2 (RHALEU_R07364, A0A7K8CFM5)
  N-acetyl-beta-D-glucosaminyl-(1->4)-[hyaluronan](n) + UDP-alpha-D-glucuronate = [hyaluronan](n+1) + UDP + H(+) [RHEA:12528]
  [hyaluronan](n) + UDP-N-acetyl-alpha-D-glucosamine = N-acetyl-beta-D-glucosaminyl-(1->4)-[hyaluronan](n) + UDP + H(+) [RHEA:20465]

Pathway: hyaluronan biosynthesis (glycan biosynthesis) in Rhagologus leucostigma.
